A KEGG organism pathway
Organism: Bacteroides zhangwenhongii (Prokaryotes > Bacteria > Bacteroidota > Bacteroides)
Derived from the reference map by orthology, which does not show that the pathway is active here.
Only part of this genome's gene assignments is listed here.

Genes
ACNOHN_02365: glycosyl hydrolase family 95 catalytic domain-containing protein [K15923; EC 3.2.1.51]
ACNOHN_13925: glycosyl hydrolase family 95 catalytic domain-containing protein [K15923; EC 3.2.1.51]
ACNOHN_17945: glycosyl hydrolase family 95 catalytic domain-containing protein [K15923; EC 3.2.1.51]

The pathway described above: Other glycan degradation - Bacteroides zhangwenhongii
KEGG pathway bza00511
Class: Metabolism > Glycan biosynthesis and metabolism
